A KEGG organism pathway
Organism: Nitrospira defluvii (Prokaryotes > Bacteria > Nitrospirota > Nitrospira)
Genes are placed on KEGG's reference pathway by orthology. The organism may not use every step.

Reaction sequence 1:
1. 5-Phospho-alpha-D-ribose 1-diphosphate + L-Glutamine => 5-Phosphoribosylamine. 5-Phosphoribosylamine + Diphosphate + L-Glutamate <=> L-Glutamine + 5-Phospho-alpha-D-ribose 1-diphosphate + H2O (R01072, EC 2.4.2.14). Catalysed by amidophosphoribosyltransferase: purF (NIDE1393).
2. 5-Phosphoribosylamine => 5'-Phosphoribosylglycinamide. ATP + 5-Phosphoribosylamine + Glycine <=> ADP + Orthophosphate + 5'-Phosphoribosylglycinamide (R04144, EC 6.3.4.13). Catalysed by phosphoribosylamine---glycine ligase: purD (NIDE2573).
3. 5'-Phosphoribosylglycinamide => 5'-Phosphoribosyl-N-formylglycinamide. 10-Formyltetrahydrofolate + 5'-Phosphoribosylglycinamide <=> Tetrahydrofolate + 5'-Phosphoribosyl-N-formylglycinamide (R04325, EC 2.1.2.2). Catalysed by phosphoribosylglycinamide formyltransferase 1: purN (NIDE1225).
4. 5'-Phosphoribosyl-N-formylglycinamide => 2-(Formamido)-N1-(5'-phosphoribosyl)acetamidine. ATP + 5'-Phosphoribosyl-N-formylglycinamide + L-Glutamine + H2O <=> ADP + Orthophosphate + 2-(Formamido)-N1-(5'-phosphoribosyl)acetamidine + L-Glutamate (R04463, EC 6.3.5.3). Catalysed by phosphoribosylformylglycinamidine synthase subunit PurS: purS (NIDE1390); phosphoribosylformylglycinamidine synthase subunit PurQ / glutaminase: purQ (NIDE1391); phosphoribosylformylglycinamidine synthase subunit PurL: purL (NIDE1392).
5. 2-(Formamido)-N1-(5'-phosphoribosyl)acetamidine => Aminoimidazole ribotide. ATP + 2-(Formamido)-N1-(5'-phosphoribosyl)acetamidine <=> ADP + Orthophosphate + Aminoimidazole ribotide (R04208, EC 6.3.3.1). Catalysed by phosphoribosylformylglycinamidine cyclo-ligase: purM (NIDE1224).
6. Aminoimidazole ribotide => 5-Carboxyamino-1-(5-phospho-D-ribosyl)imidazole. ATP + Aminoimidazole ribotide + HCO3- <=> ADP + Orthophosphate + 5-Carboxyamino-1-(5-phospho-D-ribosyl)imidazole (R07404, EC 6.3.4.18). Catalysed by 5-(carboxyamino)imidazole ribonucleotide synthase: purK (NIDE3964).
7. 5-Carboxyamino-1-(5-phospho-D-ribosyl)imidazole <=> 1-(5-Phospho-D-ribosyl)-5-amino-4-imidazolecarboxylate (R07405, EC 5.4.99.18). Catalysed by 5-(carboxyamino)imidazole ribonucleotide mutase: purE (NIDE3965).
8. 1-(5-Phospho-D-ribosyl)-5-amino-4-imidazolecarboxylate <=> 1-(5'-Phosphoribosyl)-5-amino-4-(N-succinocarboxamide)-imidazole. ATP + 1-(5-Phospho-D-ribosyl)-5-amino-4-imidazolecarboxylate + L-Aspartate <=> ADP + Orthophosphate + 1-(5'-Phosphoribosyl)-5-amino-4-(N-succinocarboxamide)-imidazole (R04591, EC 6.3.2.6). Catalysed by phosphoribosylaminoimidazole-succinocarboxamide synthase: purC (NIDE1388).
9. 1-(5'-Phosphoribosyl)-5-amino-4-(N-succinocarboxamide)-imidazole <=> 1-(5'-Phosphoribosyl)-5-amino-4-imidazolecarboxamide. 1-(5'-Phosphoribosyl)-5-amino-4-(N-succinocarboxamide)-imidazole <=> Fumarate + 1-(5'-Phosphoribosyl)-5-amino-4-imidazolecarboxamide (R04559, EC 4.3.2.2). Catalysed by adenylosuccinate lyase: purB (NIDE1386).
10. 1-(5'-Phosphoribosyl)-5-amino-4-imidazolecarboxamide => 1-(5'-Phosphoribosyl)-5-formamido-4-imidazolecarboxamide. 10-Formyltetrahydrofolate + 1-(5'-Phosphoribosyl)-5-amino-4-imidazolecarboxamide <=> Tetrahydrofolate + 1-(5'-Phosphoribosyl)-5-formamido-4-imidazolecarboxamide (R04560, EC 2.1.2.3). Catalysed by phosphoribosylaminoimidazolecarboxamide formyltransferase / IMP cyclohydrolase: purH (NIDE2574).
11. 1-(5'-Phosphoribosyl)-5-formamido-4-imidazolecarboxamide <=> IMP. IMP + H2O <=> 1-(5'-Phosphoribosyl)-5-formamido-4-imidazolecarboxamide (R01127, EC 3.5.4.10). Catalysed by phosphoribosylaminoimidazolecarboxamide formyltransferase / IMP cyclohydrolase: purH.

Reaction sequence 2:
1. IMP => Xanthosine 5'-phosphate. IMP + NAD+ + H2O <=> Xanthosine 5'-phosphate + NADH + H+ (R01130, EC 1.1.1.205). Catalysed by IMP dehydrogenase: guaB (NIDE1421).
2. Xanthosine 5'-phosphate => GMP. ATP + Xanthosine 5'-phosphate + Ammonia <=> AMP + Diphosphate + GMP (R01230, EC 6.3.5.2). Catalysed by GMP synthase (glutamine-hydrolysing): guaA (NIDE1422). Alternatively: ATP + Xanthosine 5'-phosphate + L-Glutamine + H2O <=> AMP + Diphosphate + GMP + L-Glutamate (R01231, EC 6.3.5.2). Catalysed by GMP synthase (glutamine-hydrolysing): guaA.
3. GMP <=> GDP. ATP + GMP <=> ADP + GDP (R00332, EC 2.7.4.8). Catalysed by guanylate kinase: gmk (NIDE2462).
4. GDP <=> GTP. ATP + GDP <=> ADP + GTP (R00330, EC 2.7.4.6). Catalysed by nucleoside-diphosphate kinase: ndk (NIDE2730).

Reaction sequence 3:
1. IMP => N6-(1,2-Dicarboxyethyl)-AMP. GTP + IMP + L-Aspartate <=> GDP + Orthophosphate + N6-(1,2-Dicarboxyethyl)-AMP (R01135, EC 6.3.4.4). Catalysed by adenylosuccinate synthase: purA (NIDE3548).
2. N6-(1,2-Dicarboxyethyl)-AMP => AMP. N6-(1,2-Dicarboxyethyl)-AMP <=> Fumarate + AMP (R01083, EC 4.3.2.2). Catalysed by adenylosuccinate lyase: purB.
3. AMP <=> ADP. ATP + AMP <=> 2 ADP (R00127, EC 2.7.4.3). Catalysed by adenylate kinase: adk (NIDE1332).
4. ADP <=> ATP. ATP + NDP <=> ADP + Nucleoside triphosphate (R00331, EC 2.7.4.6). Catalysed by nucleoside-diphosphate kinase: ndk.

Reaction sequence 4:
1. ADP => dADP. dADP + Thioredoxin disulfide + H2O <=> Thioredoxin + ADP (R02017, EC 1.17.4.1). Catalysed by ribonucleoside-diphosphate reductase alpha chain: nrdJ (NIDE1937).
2. dADP <=> dATP. ATP + dADP <=> ADP + dATP (R01137, EC 2.7.4.6). Catalysed by nucleoside-diphosphate kinase: ndk.
3. New starting compound: GDP => dGDP. dGDP + Thioredoxin disulfide + H2O <=> GDP + Thioredoxin (R02019, EC 1.17.4.1). Catalysed by ribonucleoside-diphosphate reductase alpha chain: nrdJ.
4. dGDP <=> dGTP. ATP + dGDP <=> ADP + dGTP (R01857, EC 2.7.4.6). Catalysed by nucleoside-diphosphate kinase: ndk.
5. New starting compound: CDP => dCDP. dCDP + Thioredoxin disulfide + H2O <=> Thioredoxin + CDP (R02024, EC 1.17.4.1). Catalysed by ribonucleoside-diphosphate reductase alpha chain: nrdJ.
6. dCDP => dCTP. ATP + dCDP <=> ADP + dCTP (R02326, EC 2.7.4.6). Catalysed by nucleoside-diphosphate kinase: ndk.
7. New starting compound: UDP => dUDP. dUDP + Thioredoxin disulfide + H2O <=> Thioredoxin + UDP (R02018, EC 1.17.4.1). Catalysed by ribonucleoside-diphosphate reductase alpha chain: nrdJ.
8. dUDP => dUTP. ATP + dUDP <=> ADP + dUTP (R02331, EC 2.7.4.6). Catalysed by nucleoside-diphosphate kinase: ndk.

Reaction sequence 5 (genes listed for only part of it):
1. AMP => IMP. Reaction R00181. No gene is listed for this step.
2. IMP => Inosine. IMP + H2O <=> Inosine + Orthophosphate (R01126, EC 3.1.3.5, 3.1.3.-). Catalysed by 5'/3'-nucleotidase: surE (NIDE4107); GMP/IMP 5'-nucleotidase: NIDE4241.
3. From the substrate of step 1: AMP => Adenosine. AMP + H2O <=> Adenosine + Orthophosphate (R00183, EC 3.1.3.5). Catalysed by 5'/3'-nucleotidase: surE.
4. Adenosine => Inosine. Adenosine + H2O <=> Inosine + Ammonia (R01560, EC 3.5.4.4). Catalysed by purine-nucleoside/S-methyl-5'-thioadenosine phosphorylase / adenosine deaminase: NIDE0768.
5. Inosine <=> Hypoxanthine. Inosine + Orthophosphate <=> Hypoxanthine + alpha-D-Ribose 1-phosphate (R01863, EC 2.4.2.1). Catalysed by purine-nucleoside/S-methyl-5'-thioadenosine phosphorylase / adenosine deaminase: NIDE0768.
6. Hypoxanthine => Xanthine. Reaction R01768 or R01769. No gene is listed for this step.
7. Xanthine => Urate. Reaction R02103 or R02107. No gene is listed for this step.

Reaction sequence 6 (genes listed for only part of it):
1. GMP => Guanosine. GMP + H2O <=> Guanosine + Orthophosphate (R01227, EC 3.1.3.5, 3.1.3.-). Catalysed by 5'/3'-nucleotidase: surE; GMP/IMP 5'-nucleotidase: NIDE4241.
2. Guanosine <=> Guanine. Guanosine + Orthophosphate <=> Guanine + alpha-D-Ribose 1-phosphate (R02147, EC 2.4.2.1). Catalysed by purine-nucleoside/S-methyl-5'-thioadenosine phosphorylase / adenosine deaminase: NIDE0768.
3. Guanine => Xanthine. Reaction R01676. No gene is listed for this step.
4. Xanthine => Urate. Reaction R02103 or R02107. No gene is listed for this step.

Further reactions:
- 5-Hydroxyisourate => 5-Hydroxy-2-oxo-4-ureido-2,5-dihydro-1H-imidazole-5-carboxylate. 5-Hydroxyisourate + H2O <=> 5-Hydroxy-2-oxo-4-ureido-2,5-dihydro-1H-imidazole-5-carboxylate (R06601, EC 3.5.2.17). Catalysed by 5-hydroxyisourate hydrolase: yedX (NIDE0054).
- D-Ribose 5-phosphate => 5-Phospho-alpha-D-ribose 1-diphosphate. ATP + D-Ribose 5-phosphate <=> AMP + 5-Phospho-alpha-D-ribose 1-diphosphate (R01049, EC 2.7.6.1). Catalysed by ribose-phosphate pyrophosphokinase: prsA (NIDE0781).
- 1-(5'-Phosphoribosyl)-5-amino-4-imidazolecarboxamide <=> 5-Amino-4-imidazolecarboxyamide. 1-(5'-Phosphoribosyl)-5-amino-4-imidazolecarboxamide + Diphosphate <=> 5-Amino-4-imidazolecarboxyamide + 5-Phospho-alpha-D-ribose 1-diphosphate (R04378, EC 2.4.2.7). Catalysed by adenine phosphoribosyltransferase: apt (NIDE1247).
- Hypoxanthine => IMP. IMP + Diphosphate <=> Hypoxanthine + 5-Phospho-alpha-D-ribose 1-diphosphate (R01132, EC 2.4.2.8). Catalysed by hypoxanthine phosphoribosyltransferase: hpt (NIDE2738).
- dAMP <=> dADP. ATP + dAMP <=> ADP + dADP (R01547, EC 2.7.4.3). Catalysed by adenylate kinase: adk.
- dAMP <=> Deoxyadenosine. dAMP + H2O <=> Deoxyadenosine + Orthophosphate (R02088, EC 3.1.3.5). Catalysed by 5'/3'-nucleotidase: surE.
- AMP <=> Adenine. AMP + Diphosphate <=> Adenine + 5-Phospho-alpha-D-ribose 1-diphosphate (R00190, EC 2.4.2.7). Catalysed by adenine phosphoribosyltransferase: apt.
- Adenosine <=> Adenine. Adenosine + Orthophosphate <=> Adenine + alpha-D-Ribose 1-phosphate (R01561, EC 2.4.2.1). Catalysed by purine-nucleoside/S-methyl-5'-thioadenosine phosphorylase / adenosine deaminase: NIDE0768.
- Xanthine => Xanthosine 5'-phosphate. Xanthosine 5'-phosphate + Diphosphate <=> Xanthine + 5-Phospho-alpha-D-ribose 1-diphosphate (R02142, EC 2.4.2.8). Catalysed by hypoxanthine phosphoribosyltransferase: hpt.
- Xanthosine 5'-phosphate => Xanthosine. Xanthosine 5'-phosphate + H2O <=> Xanthosine + Orthophosphate (R02719, EC 3.1.3.5). Catalysed by 5'/3'-nucleotidase: surE.
- P1,P4-Bis(5'-adenosyl)tetraphosphate => ADP. P1,P4-Bis(5'-adenosyl)tetraphosphate + H2O <=> 2 ADP (R00125, EC 3.6.1.41). Catalysed by bis(5'-nucleosyl)-tetraphosphatase (symmetrical): apaH (NIDE0814).
- ATP => AMP. ATP + H2O <=> AMP + Diphosphate (R00087, EC 3.6.1.9). Catalysed by nucleoside triphosphate diphosphatase: mazG (NIDE1220).
- ATP => 3',5'-Cyclic AMP. ATP <=> 3',5'-Cyclic AMP + Diphosphate (R00089, EC 4.6.1.1). Catalysed by adenylate cyclase: NIDE1116, NIDE1957.
- Guanine => GMP. GMP + Diphosphate <=> Guanine + 5-Phospho-alpha-D-ribose 1-diphosphate (R01229, EC 2.4.2.8). Catalysed by hypoxanthine phosphoribosyltransferase: hpt.
- dGTP => dGMP. dGTP + H2O <=> dGMP + Diphosphate (R01855, EC 3.6.1.-). Catalysed by XTP/dITP diphosphohydrolase: rdgB (NIDE1872).
- dGMP <=> Deoxyguanosine. dGMP + H2O <=> Deoxyguanosine + Orthophosphate (R01968, EC 3.1.3.5). Catalysed by 5'/3'-nucleotidase: surE.
- dGMP <=> dGDP. ATP + dGMP <=> ADP + dGDP (R02090, EC 2.7.4.8). Catalysed by guanylate kinase: gmk.
- N6-Succino-2-amino-2'-deoxyadenylate => dZMP. N6-Succino-2-amino-2'-deoxyadenylate <=> dZMP + Fumarate (R12851, EC 4.3.2.2). Catalysed by adenylosuccinate lyase: purB.
- dZMP => dZDP. dZMP + ATP <=> dZDP + ADP (R12852, EC 2.7.4.8). Catalysed by guanylate kinase: gmk.
- dZDP => dZTP. dZDP + ATP <=> dZTP + ADP (R12853, EC 2.7.4.6). Catalysed by nucleoside-diphosphate kinase: ndk.
- GTP => GMP. GTP + H2O <=> GMP + Diphosphate (R00426, EC 3.6.1.9). Catalysed by nucleoside triphosphate diphosphatase: mazG.
- GTP => Guanosine 3'-diphosphate 5'-triphosphate. ATP + GTP <=> AMP + Guanosine 3'-diphosphate 5'-triphosphate (R00429, EC 2.7.6.5). Catalysed by GTP diphosphokinase / guanosine-3',5'-bis(diphosphate) 3'-diphosphatase: relA (NIDE3263).
- Guanosine 3'-diphosphate 5'-triphosphate <=> Guanosine 3',5'-bis(diphosphate). Guanosine 3'-diphosphate 5'-triphosphate + H2O <=> Guanosine 3',5'-bis(diphosphate) + Orthophosphate (R03409, EC 3.6.1.11, 3.6.1.40). Catalysed by exopolyphosphatase / guanosine-5'-triphosphate,3'-diphosphate pyrophosphatase: NIDE1410, NIDE2415.
- Guanosine 3',5'-bis(diphosphate) <=> GDP. Guanosine 3',5'-bis(diphosphate) + H2O <=> GDP + Diphosphate (R00336, EC 3.1.7.2). Catalysed by GTP diphosphokinase / guanosine-3',5'-bis(diphosphate) 3'-diphosphatase: relA.
- GTP => 3',5'-Cyclic GMP. GTP <=> 3',5'-Cyclic GMP + Diphosphate (R00434, EC 4.6.1.1). Catalysed by adenylate cyclase: NIDE1116, NIDE1957.
- IDP <=> ITP. ATP + IDP <=> ADP + ITP (R00722, EC 2.7.4.6). Catalysed by nucleoside-diphosphate kinase: ndk.
- ITP => IMP. ITP + H2O <=> IMP + Diphosphate (R00720, EC 3.6.1.66). Catalysed by XTP/dITP diphosphohydrolase: rdgB; nucleoside triphosphate diphosphatase: mazG.
- ADP-ribose => D-Ribose 5-phosphate. ADP-ribose + H2O <=> AMP + D-Ribose 5-phosphate (R01054, EC 3.6.1.13, 3.6.1.-). Catalysed by ADP-ribose diphosphatase: nudF (NIDE0319).
- alpha-D-Ribose 1-phosphate <=> D-Ribose 5-phosphate (R01057, EC 5.4.2.2, 5.4.2.7). Catalysed by phosphoglucomutase: pgm (NIDE2083); phosphopentomutase: deoB (NIDE1711); phosphomannomutase / phosphoglucomutase: manB_pgm (NIDE2983).
- XTP => Xanthosine 5'-phosphate. XTP + H2O <=> Xanthosine 5'-phosphate + Diphosphate (R02720, EC 3.6.1.66). Catalysed by XTP/dITP diphosphohydrolase: rdgB.
- dIDP <=> dITP. ATP + dIDP <=> ADP + dITP (R03530, EC 2.7.4.6). Catalysed by nucleoside-diphosphate kinase: ndk.
- dITP => 2'-Deoxyinosine 5'-phosphate. dITP + H2O <=> 2'-Deoxyinosine 5'-phosphate + Diphosphate (R03531, EC 3.6.1.66). Catalysed by XTP/dITP diphosphohydrolase: rdgB.
- 2',3'-Cyclic AMP => 3'-AMP. 2',3'-Cyclic AMP + H2O <=> 3'-AMP (R03537, EC 3.1.4.16). Catalysed by 2',3'-cyclic-nucleotide 2'-phosphodiesterase: NIDE3722.
- 3'-AMP => Adenosine. 3'-AMP + H2O <=> Adenosine + Orthophosphate (R01562, EC 3.1.3.6). Catalysed by 5'/3'-nucleotidase: surE.
- 2',3'-Cyclic GMP => Guanosine 3'-phosphate. 2',3'-Cyclic GMP + H2O <=> Guanosine 3'-phosphate (R05135, EC 3.1.4.16). Catalysed by 2',3'-cyclic-nucleotide 2'-phosphodiesterase: NIDE3722.
- Guanosine 3'-phosphate => Guanosine. Guanosine 3'-phosphate + H2O <=> Guanosine + Orthophosphate (R02148, EC 3.1.3.6). Catalysed by 5'/3'-nucleotidase: surE.
- Sulfate => Adenylyl sulfate. ATP + Sulfate <=> Diphosphate + Adenylyl sulfate (R00529, EC 2.7.7.4). Catalysed by bifunctional enzyme CysN/CysC: cysNC (NIDE0411); sulfate adenylyltransferase subunit 2: cysD (NIDE0410).
- Adenylyl sulfate => 3'-Phosphoadenylyl sulfate. ATP + Adenylyl sulfate <=> ADP + 3'-Phosphoadenylyl sulfate (R00509, EC 2.7.1.25). Catalysed by adenylylsulfate kinase: cysC (NIDE3008), cysC2 (NIDE3769); bifunctional enzyme CysN/CysC: cysNC.

This pathway is Purine metabolism - Nitrospira defluvii.
KEGG pathway nde00230
Class: Metabolism > Nucleotide metabolism

Modules complete in this genome:
- De novo purine biosynthesis, PRPP + glutamine => IMP (M00048)
- Adenine ribonucleotide biosynthesis, IMP => ADP,ATP (M00049)
- Guanine ribonucleotide biosynthesis, IMP => GDP,GTP (M00050)
- PRPP biosynthesis, ribose-5P => PRPP (M00005)
